Aliivibrio_sp__A37_bc81__testmultiplegenomes_RAST_fbamodel_SEED_model (TheMEMOLab/SalmonMicrobialGenomeAtlas_SMGA): Exchange and demand reactions
Organism: Aliivibrio sp.
131 reactions.

Boundary reactions, extracellular_0, both ways: H+; Fumarate; Ornithine; Succinate; L-methionine R-oxide; Pb; L-alanylglycine; ala-L-Thr-L; PPi; ala-L-glu-L; Salicin; L-Proline; Na+; Cd2+; Cbl; L-Lysine; Cadaverine; GLUM; D-Fructose; Glycerol-3-phosphate; L-Glutamate; Ca2+; Cu2+; D-Mannitol; Cys-Gly; NH3; L-Arginine; Ni2+; Maltose; K+; Glycerol; Gly-Met; Phosphate; L-Methionine; Zn2+; Palmitate; L-Histidine; ala-L-asp-L; Deoxycytidine; Sucrose; Dulcose; Gly-Phe; Spermidine; L-Serine; Carnitine; Acetate; D-Methionine; L-Aspartate; N-Acetyl-D-glucosamine; L-Alanine; Gly-Cys; Ursin; Putrescine; XAN; Gly-Gln; Phenylpropanoate; Amylotriose; Sorbitol; Heme; D-Alanine; Cytosine; Mg; D-Mannose; Fe2+; BET; Formate; Gly-Tyr; Sulfate; fe3; Myristic acid; L-Methionine S-oxide; Hg2+; Ala-Leu; gly-asp-L; D-Glucose; TRHL; D-Ribose; HYXN; gly-pro-L; Maltohexaose; Gly-Leu; L-Tyrosine; O2; Vitamin B12; Choline; gly-glu-L; Ala-Gln; Uracil; met-L-ala-L; gly-asn-L; ocdca; Methanol; Ala-His; Thiamin; L-Malate; tungstate; Chitobiose; Calomide; Ala-Ala; N-Acetylmuramate; Cl-; Oxalate; Enterobactin; Fe-enterochlin; CO2; Methane; H2; H2O; Pyridoxal; Folate; L-Asparagine; L-Leucine; L-Phenylalanine; Riboflavin; BIOT; L-Valine; S-Adenosyl-L-methionine; L-Cysteine; L-Glutamine; L-Isoleucine; Niacin; Glycine; L-Tryptophan; L-Threonine; PAN; Ethanol; Mn2+; Co2+.
Boundary reactions, cytosol_0, both ways: 4-5-dihydroxy-2-3-pentanedione; S-Adenosyl-4-methylthio-2-oxobutanoate; Biomass.